Malonyl-CoA biosynthesis in Trichinella pseudospiralis

Class: Lipid metabolism. Proteins placed by automatic annotation (unreviewed entries).

Sub-pathway: malonyl-CoA from acetyl-CoA
Step 1 of 1: biotin carboxylase (EC 6.3.4.14); acetyl-CoA carboxylase (EC 6.4.1.2). Genes: ACAC (T4D_6240, A0A0V1G0I1), ACAC (T4B_2224, A0A0V1JBE5)
  N(6)-biotinyl-L-lysyl-[protein] + hydrogencarbonate + ATP = N(6)-carboxybiotinyl-L-lysyl-[protein] + ADP + phosphate + H(+) [RHEA:13501]
  hydrogencarbonate + acetyl-CoA + ATP = malonyl-CoA + ADP + phosphate + H(+) [RHEA:11308]
